L-phenylalanine biosynthesis III (cytosolic, plants)

Organism: Zea mays Ki3
Source: MaizeGDB_E2P2_Ki3 E2P2 pathway table (computationally predicted pathway/genome database)

Steps:
1. H+ + prephenate => 3-phenyl-2-oxopropanoate + H2O + CO2 (EC 4.2.1.51; PREPHENATEDEHYDRAT-RXN)
   enzyme: prephenate dehydratase, encoded by Zm00029ab013530, Zm00029ab338110, Zm00029ab414000
2. L-phenylalanine + 2-oxoglutarate <=> 3-phenyl-2-oxopropanoate + L-glutamate (EC 2.6.1.57; PHEAMINOTRANS-RXN)
   no enzyme is linked to this step in the database
   follows step 3
3. L-tyrosine + 3-phenyl-2-oxopropanoate <=> 3-(4-hydroxyphenyl)pyruvate + L-phenylalanine (EC 2.6.1.57; RXN-15200)
   no enzyme is linked to this step in the database
   follows step 1
4. 3-(4-hydroxyphenyl)pyruvate + dioxygen => CO2 + homogentisate (EC 1.13.11.27; 4-HYDROXYPHENYLPYRUVATE-DIOXYGENASE-RXN)
   enzyme: 4-hydroxyphenylpyruvate dioxygenase, encoded by Zm00029ab241330, Zm00029ab319500, Zm00029ab319510

Genes (6): Zm00029ab013530, Zm00029ab338110, Zm00029ab414000, Zm00029ab241330, Zm00029ab319500, Zm00029ab319510

Identifier: PWY-7432
Pathway class: L-phenylalanine Biosynthesis
Evidence in the reference record: computational

Summary (from the reference record of this pathway):
Phenylalanine is one of the three proteinogenic aromatic amino acids produced only in plants and microorganisms which represents a central metabolite to which a major portion (~30%) of the carbon flux from photosynthesis is being directed [PMID 22554242]. Moreover, L-phenylalanine is precursor for a plethora of compounds which have been shown to be involved in plant defense (flavonoids - [PMID 11743081, 22404468]), signaling and protection (isoflavonoids - [PMID 12644640, 20921162]), reproduction (phenylpropanoids and volatiles - [PMID 20035037]) and general plant fitness (e.g. vitamin E - vitamin E biosynthesis (tocopherols); plastoquinone - plastoquinol-9 biosynthesis I; suberin - suberin monomers biosynthesis). The biosynthesis of L-phenylalanine has been known to comprise two major pathways, the pathway in plants via L-arogenate [PMID 20215586, 17726025] and the pathway via 2-oxo-3-phenylpropanoate utilized in microbes [PMID 15753077]. The plant pathway has been claimed to occur exclusively in plastids (reviewed in [PMID 22554242]). However, this all-plastidal paradigm was challenged when a cytosolic aromatic amino acid transaminase (PPY-AT) was detected in Petunia x hybrida which significantly contributed to the cellular L-phenylalanine biosynthesis. The PPY-AT was shown to exhibit an unusual substrate preference for L-tyrosine as amino donor and 2-oxo-3-phenylpropanoate as substrate forming L-phenylalanine and 4-hydroxyphenylpyruvate. Although PPY-AT also could utilize L-glutamate for L-phenylalanine formation the catalytic efficiency was clearly lower. The tyrosine:phenylpyruvate aminotransferase also catalyzed the corresponding reverse reactions with both co-substrates, i.e. 4-hydroxyphenylpyruvate and 2-oxoglutarate, respectively but with considerably less activity. The new cytosolic aromatic amino acid transaminase step was discussed as mediator for the interconnection of L-tyrosine catabolismus and L-phenylalanine anabolismus which will add another level of complexity to L-phenylalanine metabolism in plants [PMID 24270997]. The exactly same forward and reverse reactions were also carried out by a Cucumis melo aromatic amino acid transaminase [PMID 24270997] which had been previously reported to be involved in the formation of L-phenylalanine-derived volatiles in melon [PMID 20065117]. The generated 4-hydroxyphenylpyruvate produced in the forward reaction with 2-oxo-3-phenylpropanoate and L-tyrosine has been proposed to be involved in the formation of homogentisate which in turn for example feeds into vitamin E (tocopherols and tocotrienols) biosynthesis (e.g. vitamin E biosynthesis (tocotrienols)) [PMID 24270997]. The preceding enzymatic step in the pathway converting prephenate to 2-oxo-3-phenylpropanoate catalyzed by prephenyl dehydratase (PDT) remains to be elucidated although the catalytic activity was observed in extracts from Petunia petals [PMID 24270997].
